MapMan bin: Cytoskeleton organisation > microtubular network > Kinesin microtubule-based motor protein activities
Species: Sequoiadendron giganteum
Database: MapMan bin assignment (PLAZA 5.0)
Identifier: 20.1.3
Parent bin: Cytoskeleton organisation > microtubular network
Child terms with annotated genes: Cytoskeleton organisation > microtubular network > Kinesin microtubule-based motor protein activities > motor protein (Kinesin-12) (5); Cytoskeleton organisation > microtubular network > Kinesin microtubule-based motor protein activities > motor protein (Kinesin-13) (2); Cytoskeleton organisation > microtubular network > Kinesin microtubule-based motor protein activities > motor protein (Kinesin-14) (18); Cytoskeleton organisation > microtubular network > Kinesin microtubule-based motor protein activities > motor protein (Kinesin-U) (1); Cytoskeleton organisation > microtubular network > Kinesin microtubule-based motor protein activities > motor protein (Kinesin-4) (2); Cytoskeleton organisation > microtubular network > Kinesin microtubule-based motor protein activities > motor protein (Kinesin-5) (2); Cytoskeleton organisation > microtubular network > Kinesin microtubule-based motor protein activities > motor protein (Kinesin-6) (1); Cytoskeleton organisation > microtubular network > Kinesin microtubule-based motor protein activities > motor protein (Kinesin-7) (5); Cytoskeleton organisation > microtubular network > Kinesin microtubule-based motor protein activities > motor protein (Kinesin-8) (4); Cytoskeleton organisation > microtubular network > Kinesin microtubule-based motor protein activities > motor protein (Kinesin-10) (3)

Cytoskeleton organisation > microtubular network > Kinesin microtubule-based motor protein activities > motor protein (Kinesin-12) (5):
SEGI_40254 SEGI_19035 SEGI_27266 SEGI_27921 SEGI_02807

Cytoskeleton organisation > microtubular network > Kinesin microtubule-based motor protein activities > motor protein (Kinesin-13) (2):
SEGI_16699, SEGI_38626

Cytoskeleton organisation > microtubular network > Kinesin microtubule-based motor protein activities > motor protein (Kinesin-14) (18):
SEGI_00023, SEGI_04506, SEGI_05573, SEGI_06004, SEGI_07116, SEGI_10165, SEGI_14253, SEGI_20995, SEGI_21080, SEGI_23706, SEGI_27056, SEGI_28029, SEGI_29645, SEGI_30120, SEGI_37552, SEGI_39377, SEGI_40176, SEGI_40356

Cytoskeleton organisation > microtubular network > Kinesin microtubule-based motor protein activities > motor protein (Kinesin-U) (1):
SEGI_23240

Cytoskeleton organisation > microtubular network > Kinesin microtubule-based motor protein activities > motor protein (Kinesin-4) (2):
SEGI_22297, SEGI_01526

Cytoskeleton organisation > microtubular network > Kinesin microtubule-based motor protein activities > motor protein (Kinesin-5) (2):
SEGI_04840, SEGI_08820

Cytoskeleton organisation > microtubular network > Kinesin microtubule-based motor protein activities > motor protein (Kinesin-6) (1):
SEGI_37211

Cytoskeleton organisation > microtubular network > Kinesin microtubule-based motor protein activities > motor protein (Kinesin-7) (5):
SEGI_32718, SEGI_17109, SEGI_21475, SEGI_08432, SEGI_21659

Cytoskeleton organisation > microtubular network > Kinesin microtubule-based motor protein activities > motor protein (Kinesin-8) (4):
SEGI_01672, SEGI_22164, SEGI_30510, SEGI_37858

Cytoskeleton organisation > microtubular network > Kinesin microtubule-based motor protein activities > motor protein (Kinesin-10) (3):
SEGI_25573, SEGI_24565, SEGI_13239
